Organism: Obba rivulosa. Proteins placed by automatic annotation (unreviewed entries).

Member: galactokinase (EC 2.7.1.6). Genes: OBBRIDRAFT_784856 (A0A8E2AL99)
  alpha-D-galactose + ATP = alpha-D-galactose 1-phosphate + ADP + H(+) [RHEA:13553]
Member: UDP-glucose--hexose-1-phosphate uridylyltransferase (EC 2.7.7.12). Genes: OBBRIDRAFT_822974 (A0A8E2DT81)
  alpha-D-galactose 1-phosphate + UDP-alpha-D-glucose = alpha-D-glucose 1-phosphate + UDP-alpha-D-galactose [RHEA:13989]
Member: UDP-glucose 4-epimerase (EC 5.1.3.2). Genes: OBBRIDRAFT_834953 (A0A8E2DNN2)
  UDP-alpha-D-glucose = UDP-alpha-D-galactose [RHEA:22168]

Pathway: galactose metabolism (carbohydrate metabolism) in Obba rivulosa.
